N-acetylmuramate degradation in Hymenobacter psychrotolerans DSM 18569

Class: Amino-sugar metabolism. Proteins placed by automatic annotation (unreviewed entries).

Member: N-acetylmuramic acid 6-phosphate etherase (EC 4.2.1.126). Genes: murQ (SAMN02746009_00067, A0A1M6NYS7)
  N-acetyl-D-muramate 6-phosphate + H2O = N-acetyl-D-glucosamine 6-phosphate + (R)-lactate [RHEA:26410]
